L-methionine biosynthesis via de novo pathway in Friedmanniomyces simplex

Class: Amino-acid biosynthesis. Proteins placed by automatic annotation (unreviewed entries).

Sub-pathway: L-homoserine from L-aspartate
Step 2 of 3: aspartate-semialdehyde dehydrogenase (EC 1.2.1.11). Genes: B0A55_01756 (A0A4U0XU66)
  L-aspartate 4-semialdehyde + phosphate + NADP(+) = 4-phospho-L-aspartate + NADPH + H(+) [RHEA:24284]
Step 3 of 3: homoserine dehydrogenase (EC 1.1.1.3). Genes: B0A55_06799 (A0A4U0X909)
  L-homoserine + NADP(+) = L-aspartate 4-semialdehyde + NADPH + H(+) [RHEA:15761]

Not placed at a step:
Other members. Genes: B0A55_09123 (A0A4U0WT83)
